A KEGG organism pathway
Organism: Staphylococcus simiae (Prokaryotes > Bacteria > Bacilli > Staphylococcus)
Derived from the reference map by orthology, which does not show that the pathway is active here.

## Reaction sequence 1 (genes listed for only part of it)
1) L-Aspartate => 4-Phospho-L-aspartate. ATP + L-Aspartate <=> ADP + 4-Phospho-L-aspartate (R00480, EC 2.7.2.4). Catalysed by aspartate kinase: lysC2 (SAMEA4384339_1224), lysC (SAMEA4384339_1292).
2) 4-Phospho-L-aspartate => L-Aspartate 4-semialdehyde. L-Aspartate 4-semialdehyde + Orthophosphate + NADP+ <=> 4-Phospho-L-aspartate + NADPH + H+ (R02291, EC 1.2.1.11). Catalysed by aspartate-semialdehyde dehydrogenase: asd (SAMEA4384339_1293).
3) L-Aspartate 4-semialdehyde => (2S,4S)-4-Hydroxy-2,3,4,5-tetrahydrodipicolinate. L-Aspartate 4-semialdehyde + Pyruvate <=> (2S,4S)-4-Hydroxy-2,3,4,5-tetrahydrodipicolinate + H2O (R10147, EC 4.3.3.7). Catalysed by 4-hydroxy-tetrahydrodipicolinate synthase: dapA (SAMEA4384339_1294).
4) (2S,4S)-4-Hydroxy-2,3,4,5-tetrahydrodipicolinate => 2,3,4,5-Tetrahydrodipicolinate. 2,3,4,5-Tetrahydrodipicolinate + NAD+ + H2O <=> (2S,4S)-4-Hydroxy-2,3,4,5-tetrahydrodipicolinate + NADH + H+ (R04198, EC 1.17.1.8). Catalysed by 4-hydroxy-tetrahydrodipicolinate reductase: dapB (SAMEA4384339_1295). Alternatively: 2,3,4,5-Tetrahydrodipicolinate + NADP+ + H2O <=> (2S,4S)-4-Hydroxy-2,3,4,5-tetrahydrodipicolinate + NADPH + H+ (R04199, EC 1.17.1.8). Catalysed by 4-hydroxy-tetrahydrodipicolinate reductase: dapB.
5) 2,3,4,5-Tetrahydrodipicolinate => N-Acetyl-L-2-amino-6-oxopimelate. 2,3,4,5-Tetrahydrodipicolinate + Acetyl-CoA + H2O <=> N-Acetyl-L-2-amino-6-oxopimelate + CoA (R04364, EC 2.3.1.89). Catalysed by tetrahydrodipicolinate N-acetyltransferase: dapH (SAMEA4384339_1296).
6) N-Acetyl-L-2-amino-6-oxopimelate => N6-Acetyl-LL-2,6-diaminoheptanedioate. N6-Acetyl-LL-2,6-diaminoheptanedioate + 2-Oxoglutarate <=> N-Acetyl-L-2-amino-6-oxopimelate + L-Glutamate (R04467, EC 2.6.1.-). Catalysed by aminotransferase: patA (SAMEA4384339_0961).
7) N6-Acetyl-LL-2,6-diaminoheptanedioate <=> LL-2,6-Diaminoheptanedioate. Reaction R02733. No gene is listed for this step.
8) LL-2,6-Diaminoheptanedioate <=> meso-2,6-Diaminoheptanedioate. Reaction R02735. No gene is listed for this step.
9) meso-2,6-Diaminoheptanedioate => L-Lysine. meso-2,6-Diaminoheptanedioate <=> L-Lysine + CO2 (R00451, EC 4.1.1.20). Catalysed by diaminopimelate decarboxylase: lysA (SAMEA4384339_1299).

## Further reactions
- N-Succinyl-LL-2,6-diaminoheptanedioate => LL-2,6-Diaminoheptanedioate. N-Succinyl-LL-2,6-diaminoheptanedioate + H2O <=> Succinate + LL-2,6-Diaminoheptanedioate (R02734, EC 3.5.1.18). Catalysed by succinyl-diaminopimelate desuccinylase: SAMEA4384339_1634.
- UDP-N-acetylmuramoyl-L-alanyl-gamma-D-glutamyl-meso-2,6-diaminopimelate => UDP-N-acetylmuramoyl-L-alanyl-D-glutamyl-6-carboxy-L-lysyl-D-alanyl-D-alanine. ATP + UDP-N-acetylmuramoyl-L-alanyl-gamma-D-glutamyl-meso-2,6-diaminopimelate + D-Alanyl-D-alanine <=> ADP + Orthophosphate + UDP-N-acetylmuramoyl-L-alanyl-D-glutamyl-6-carboxy-L-lysyl-D-alanyl-D-alanine (R04617, EC 6.3.2.10). Catalysed by UDP-N-acetylmuramoyl-tripeptide--D-alanyl-D-alanine ligase: murF (SAMEA4384339_1917).
- L-Homoserine <=> L-Aspartate 4-semialdehyde. L-Homoserine + NAD+ <=> L-Aspartate 4-semialdehyde + NADH + H+ (R01773, EC 1.1.1.3). Catalysed by homoserine dehydrogenase: hom (SAMEA4384339_1225).
- L-Homoserine <=> L-Aspartate 4-semialdehyde. L-Homoserine + NADP+ <=> L-Aspartate 4-semialdehyde + NADPH + H+ (R01775, EC 1.1.1.3). Catalysed by homoserine dehydrogenase: hom.

Name of this pathway: Lysine biosynthesis - Staphylococcus simiae
KEGG pathway ssim00300
Class: Metabolism > Amino acid metabolism
